A KEGG organism pathway
Organism: Cyprinodon tularosa (White Sands pupfish) (Eukaryotes > Animals > Fishes > other Teleostei)
The steps and any description are KEGG's general ones. This genome's genes are matched to them by orthology.

[Reaction sequence 1]
1. D-Mannose => D-Mannose 6-phosphate. ATP + D-Mannose <=> ADP + D-Mannose 6-phosphate (R01326, EC 2.7.1.1). Catalysed by hexokinase: 119789607, 119789608, 119796490, 119785492, hk2 (119780027).
2. D-Mannose 6-phosphate <=> D-Mannose 1-phosphate (R01818, EC 5.4.2.8). Catalysed by phosphomannomutase: pmm2 (119785498), pmm1 (119799363).
3. D-Mannose 1-phosphate => GDP-mannose. GTP + D-Mannose 1-phosphate <=> Diphosphate + GDP-mannose (R00885, EC 2.7.7.13). Catalysed by mannose-1-phosphate guanylyltransferase: gmppaa (119777476), gmppb (119779845).

[Reaction sequence 2]
1. GDP-mannose => GDP-4-dehydro-6-deoxy-D-mannose. GDP-mannose <=> GDP-4-dehydro-6-deoxy-D-mannose + H2O (R00888, EC 4.2.1.47). Catalysed by GDPmannose 4,6-dehydratase: gmds (119787722).
2. GDP-4-dehydro-6-deoxy-D-mannose => GDP-L-fucose. GDP-L-fucose + NADP+ <=> GDP-4-dehydro-6-deoxy-D-mannose + NADPH + H+ (R05692, EC 1.1.1.271). Catalysed by GDP-L-fucose synthase: 119787614.

[Further reactions]
D-Fructose 6-phosphate <=> D-Mannose 6-phosphate. D-Mannose 6-phosphate <=> D-Fructose 6-phosphate (R00772, EC 5.3.1.8). Catalysed by mannose-6-phosphate isomerase: mpi (119793971).
D-Fructose => D-Fructose 6-phosphate. ATP + D-Fructose <=> ADP + D-Fructose 6-phosphate (R00760, EC 2.7.1.1). Catalysed by hexokinase: 119789607, 119789608, 119796490, 119785492, hk2.
D-Fructose 6-phosphate => D-Fructose 1,6-bisphosphate. ATP + D-Fructose 6-phosphate <=> ADP + D-Fructose 1,6-bisphosphate (R00756, EC 2.7.1.11). Catalysed by 6-phosphofructokinase 1: pfkpa (119787941), pfkma (119782232), 119788873, pfkmb (119776687), pfkla (119771915).
D-Fructose 1,6-bisphosphate => D-Fructose 6-phosphate. D-Fructose 1,6-bisphosphate + H2O <=> D-Fructose 6-phosphate + Orthophosphate (R00762, EC 3.1.3.11). Catalysed by fructose-1,6-bisphosphatase I: fbp1b (119796425), fbp2 (119791913), 119791916.
D-Fructose 1,6-bisphosphate <=> D-Glyceraldehyde 3-phosphate. D-Fructose 1,6-bisphosphate <=> Glycerone phosphate + D-Glyceraldehyde 3-phosphate (R01068, EC 4.1.2.13). Catalysed by fructose-bisphosphate aldolase, class I: aldoca (119795354), aldocb (119775860), aldoab (119796748), aldob (119777921).
D-Glyceraldehyde 3-phosphate <=> Glycerone phosphate (R01015, EC 5.3.1.1). Catalysed by triosephosphate isomerase (TIM): 119794988, tpi1b (119783116).
beta-D-Fructose 2,6-bisphosphate => D-Fructose 6-phosphate. beta-D-Fructose 2,6-bisphosphate + H2O <=> D-Fructose 6-phosphate + Orthophosphate (R00763, EC 3.1.3.46). Catalysed by 6-phosphofructo-2-kinase / fructose-2,6-biphosphatase 3: pfkfb3 (119794470); fructose-2,6-bisphosphatase: tigara (119789155), tigarb (119793171); 6-phosphofructo-2-kinase / fructose-2,6-biphosphatase 1: pfkfb1 (119797517), si:dkey-96f10.1 (119799464); 6-phosphofructo-2-kinase / fructose-2,6-biphosphatase 2: 119782042, pfkfb2b (119787378); 6-phosphofructo-2-kinase / fructose-2,6-biphosphatase 4: pfkfb4b (119776653), 119790039.
D-Fructose => D-Fructose 1-phosphate. ATP + D-Fructose <=> ADP + D-Fructose 1-phosphate (R00866, EC 2.7.1.3). Catalysed by ketohexokinase: khk (119788657).
D-Fructose 1-phosphate <=> Glycerone phosphate + D-Glyceraldehyde (R02568, EC 4.1.2.13). Catalysed by fructose-bisphosphate aldolase, class I: aldoca, aldocb, aldoab, aldob.
D-Glyceraldehyde => D-Glyceraldehyde 3-phosphate. ATP + D-Glyceraldehyde <=> ADP + D-Glyceraldehyde 3-phosphate (R01059, EC 2.7.1.28). Catalysed by triose/dihydroxyacetone kinase / FAD-AMP lyase (cyclizing): tkfc (119784393).
beta-D-Fructose 2,6-bisphosphate => beta-D-Fructose 6-phosphate. beta-D-Fructose 2,6-bisphosphate + H2O <=> beta-D-Fructose 6-phosphate + Orthophosphate (R02731, EC 3.1.3.46). Catalysed by 6-phosphofructo-2-kinase / fructose-2,6-biphosphatase 3: pfkfb3; fructose-2,6-bisphosphatase: tigara, tigarb.
D-Sorbitol <=> D-Fructose. D-Sorbitol + NAD+ <=> D-Fructose + NADH + H+ (R00875, EC 1.1.1.14). Catalysed by L-iditol 2-dehydrogenase: sord (119782760).
D-Sorbitol <=> alpha-D-Glucose. D-Sorbitol + NADP+ <=> alpha-D-Glucose + NADPH + H+ (R01787, EC 1.1.1.21). Catalysed by aldehyde reductase: 119795742.
L-Fucose => L-Fucose 1-phosphate. ATP + L-Fucose <=> ADP + L-Fucose 1-phosphate (R03161, EC 2.7.1.52). Catalysed by fucokinase: 119781646.
L-Fucose 1-phosphate <=> GDP-L-fucose. GTP + L-Fucose 1-phosphate <=> Diphosphate + GDP-L-fucose (R01951, EC 2.7.7.30). Catalysed by fucose-1-phosphate guanylyltransferase: fpgt (119772962).
L-Fuconate => 2-Dehydro-3-deoxy-L-fuconate. L-Fuconate <=> 2-Dehydro-3-deoxy-L-fuconate + H2O (R03688, EC 4.2.1.68). Catalysed by L-fuconate dehydratase: enosf1 (119791706).

[Compounds on the reference map, across all species]
D-Fructose 6-phosphate; D-Fructose; GDP-mannose; Glycerone phosphate; D-Glyceraldehyde 3-phosphate; D-Mannose; (S)-Lactate; L-Sorbose; alpha-D-Glucose; D-Mannose 6-phosphate; GDP-L-fucose; D-Fructose 1,6-bisphosphate; Mannitol; (S)-Lactaldehyde; Mannan; L-Rhamnose; D-Glyceraldehyde; D-Mannose 1-phosphate; D-Mannitol 1-phosphate; beta-D-Fructose 2,6-bisphosphate; D-Sorbitol; L-Rhamnulose; GDP-D-mannuronate; L-Fucose; D-Fructose 1-phosphate; Sorbitol 6-phosphate; L-Fuculose 1-phosphate; L-Rhamnulose 1-phosphate; GDP-4-dehydro-6-deoxy-D-mannose; Fructan; D-Allose; L-Fuconate; L-Fuculose; (Alginate)n; L-Rhamnonate; L-Rhamnofuranose; 1,4-beta-D-Mannan; Sorbose 1-phosphate; D-Allose 6-phosphate; GDP-6-deoxy-D-talose; L-Fucose 1-phosphate; L-Rhamnono-1,4-lactone; GDP-6-deoxy-D-mannose; beta-D-Fructose 2-phosphate; 2-Dehydro-3-deoxy-L-fuconate; 2-Dehydro-3-deoxy-L-rhamnonate; (beta-D-Mannuronate)n; Oligouronide with 4-deoxy-alpha-L-erythro-hex-4-enopyranuronosyl group; ADP-mannose; 2-(alpha-D-Mannosyl)-3-phosphoglycerate; 2-O-(alpha-D-Mannosyl)-D-glycerate; L-Fucono-1,5-lactone; D-Allulose 6-phosphate; 2,4-Diketo-3-deoxy-L-fuconate; beta-L-Fucopyranose

Name of this pathway: Fructose and mannose metabolism - Cyprinodon tularosa (White Sands pupfish)
KEGG pathway ctul00051
Class: Metabolism > Carbohydrate metabolism

[Modules complete in this genome]
GDP-L-Fuc biosynthesis, GDP-Man => GDP-L-Fuc (M01016)
GDP-Man biosynthesis, Man => GDP-Man (M01015)
GDP-Man biosynthesis, Fru-6P => GDP-Man (M01000)

[Related pathways]
Glycolysis / Gluconeogenesis; Galactose metabolism; Ascorbate and aldarate metabolism; N-Glycan biosynthesis; Amino sugar and nucleotide sugar metabolism; Pyruvate metabolism
